A KEGG organism pathway
Organism: Sediminicurvatus halobius (Prokaryotes > Bacteria > other Gammaproteobacteria > Sediminicurvatus)
The steps and any description are KEGG's general ones. This genome's genes are matched to them by orthology.

## Reactions
Methylphosphonate => alpha-D-Ribose 1-methylphosphonate 5-triphosphate. ATP + Methylphosphonate <=> alpha-D-Ribose 1-methylphosphonate 5-triphosphate + Adenine (R10185, EC 2.7.8.37). Catalysed by alpha-D-ribose 1-methylphosphonate 5-triphosphate synthase subunit PhnL: phnL (LMH63_18765); alpha-D-ribose 1-methylphosphonate 5-triphosphate synthase subunit PhnI: LMH63_18780; alpha-D-ribose 1-methylphosphonate 5-triphosphate synthase subunit PhnH: phnH (LMH63_18785); alpha-D-ribose 1-methylphosphonate 5-triphosphate synthase subunit PhnG: phnG (LMH63_18790).
alpha-D-Ribose 1-methylphosphonate 5-triphosphate => alpha-D-Ribose 1-methylphosphonate 5-phosphate. alpha-D-Ribose 1-methylphosphonate 5-triphosphate + H2O <=> alpha-D-Ribose 1-methylphosphonate 5-phosphate + Diphosphate (R10186, EC 3.6.1.63). Catalysed by alpha-D-ribose 1-methylphosphonate 5-triphosphate diphosphatase: LMH63_18755.
alpha-D-Ribose 1-methylphosphonate 5-phosphate => Methane + alpha-D-Ribose 1,2-cyclic phosphate 5-phosphate. alpha-D-Ribose 1-methylphosphonate 5-phosphate + S-Adenosyl-L-methionine + Reduced acceptor <=> alpha-D-Ribose 1,2-cyclic phosphate 5-phosphate + Methane + L-Methionine + 5'-Deoxyadenosine + Acceptor (R10204, EC 4.7.1.1). Catalysed by alpha-D-ribose 1-methylphosphonate 5-phosphate C-P lyase: LMH63_18775.

The pathway described above: Phosphonate and phosphinate metabolism - Sediminicurvatus halobius
KEGG pathway shai00440
Class: Metabolism > Metabolism of other amino acids
